Mau2
Organism: Mus musculus (translated from human by orthology)
Identifier: Q9D2X5
Protein name: MAU2 chromatid cohesion factor homolog

Regulation collected from pathway and interaction resources:
1. E2f4 (Transcription factor E2F4) regulates transcription of Mau2 [HTRIdb, JASPAR, PAZAR, DoRothEA confidence C; PMID 17531812]
2. Binding partners, no direction known: Nipbl [DIP, HINT, IntAct, Lit-BM-17; PMID 16802858, 21934712, 26496610, 28167679]